MapMan bin: Protein biosynthesis > organelle machinery > plastidial ribosome > large ribosomal subunit proteome > component psRPL3
Species: Carpinus fangiana
Database: MapMan bin assignment (PLAZA 5.0)
Identifier: 17.7.2.1.3
Parent bin: Protein biosynthesis > organelle machinery > plastidial ribosome > large ribosomal subunit proteome

Genes assigned to this bin (1):
- Cfa003703
